MapMan bin: Protein biosynthesis > ribosome biogenesis > rRNA biosynthesis > post-transcriptional rRNA modification > methylation > C/D small nucleolar ribonucleoprotein (snoRNP) rRNA methylation complex
Species: Carpinus fangiana
Database: MapMan bin assignment (PLAZA 5.0)
Identifier: 17.1.1.2.1.5
Parent bin: Protein biosynthesis > ribosome biogenesis > rRNA biosynthesis > post-transcriptional rRNA modification > methylation
Child terms with annotated genes: Protein biosynthesis > ribosome biogenesis > rRNA biosynthesis > post-transcriptional rRNA modification > methylation > C/D small nucleolar ribonucleoprotein (snoRNP) rRNA methylation complex > snoRNP scaffold component Nop56 (2); Protein biosynthesis > ribosome biogenesis > rRNA biosynthesis > post-transcriptional rRNA modification > methylation > C/D small nucleolar ribonucleoprotein (snoRNP) rRNA methylation complex > snoRNP scaffold component Nop58 (2); Protein biosynthesis > ribosome biogenesis > rRNA biosynthesis > post-transcriptional rRNA modification > methylation > C/D small nucleolar ribonucleoprotein (snoRNP) rRNA methylation complex > auxiliary assembly component NUFIP (1)

Protein biosynthesis > ribosome biogenesis > rRNA biosynthesis > post-transcriptional rRNA modification > methylation > C/D small nucleolar ribonucleoprotein (snoRNP) rRNA methylation complex > snoRNP scaffold component Nop56 (2):
- Cfa018857
- Cfa025876

Protein biosynthesis > ribosome biogenesis > rRNA biosynthesis > post-transcriptional rRNA modification > methylation > C/D small nucleolar ribonucleoprotein (snoRNP) rRNA methylation complex > snoRNP scaffold component Nop58 (2):
Cfa002871, Cfa024470

Protein biosynthesis > ribosome biogenesis > rRNA biosynthesis > post-transcriptional rRNA modification > methylation > C/D small nucleolar ribonucleoprotein (snoRNP) rRNA methylation complex > auxiliary assembly component NUFIP (1):
Cfa010452
